A KEGG organism pathway
Organism: Limnospira platensis (Prokaryotes > Bacteria > Cyanobacteriota > Limnospira)
Projected from a reference pathway through KEGG orthologs, so not all of it need apply to this organism.

Reactions:
- L-Tyrosine <=> 3-(4-Hydroxyphenyl)pyruvate. L-Tyrosine + 2-Oxoglutarate <=> 3-(4-Hydroxyphenyl)pyruvate + L-Glutamate (R00734, EC 2.6.1.1, 2.6.1.9). Catalysed by aspartate aminotransferase: aspC (NIES39_C02340); histidinol-phosphate aminotransferase: hisC (NIES39_A08360).
- 3-(4-Hydroxyphenyl)pyruvate => Homogentisate. 3-(4-Hydroxyphenyl)pyruvate + Oxygen <=> Homogentisate + CO2 (R02521, EC 1.13.11.27). Catalysed by 4-hydroxyphenylpyruvate dioxygenase: NIES39_Q02710.
- 3-(4-Hydroxyphenyl)pyruvate <=> 2-Hydroxy-3-(4-hydroxyphenyl)propenoate (R03342, EC 5.3.2.1). Catalysed by phenylpyruvate tautomerase: NIES39_H00420, NIES39_H00430.
- 2,4-Dihydroxyhept-2-enedioate => Succinate semialdehyde. Succinate semialdehyde + Pyruvate <=> 2,4-Dihydroxyhept-2-enedioate (R01647, EC 4.1.2.52). Catalysed by 4-hydroxy-2-oxoheptanedioate aldolase: NIES39_A00050.
- Succinate semialdehyde => Succinate. Succinate semialdehyde + NAD+ + H2O <=> Succinate + NADH + H+ (R00713, EC 1.2.1.16). Catalysed by succinate-semialdehyde dehydrogenase / glutarate-semialdehyde dehydrogenase: NIES39_L06120.
- Succinate semialdehyde => Succinate. Succinate semialdehyde + NADP+ + H2O <=> Succinate + NADPH + H+ (R00714, EC 1.2.1.16, 1.2.1.79). Catalysed by succinate-semialdehyde dehydrogenase / glutarate-semialdehyde dehydrogenase: NIES39_L06120.
- 3,4-Dihydroxyphenylethyleneglycol <=> 3,4-Dihydroxymandelaldehyde. 3,4-Dihydroxyphenylethyleneglycol + NAD+ <=> 3,4-Dihydroxymandelaldehyde + NADH + H+ (R04880, EC 1.1.1.1). Catalysed by S-(hydroxymethyl)glutathione dehydrogenase / alcohol dehydrogenase: NIES39_M02460; acetaldehyde dehydrogenase / alcohol dehydrogenase: NIES39_M01990, NIES39_L00830.

Compounds on the reference map, across all species:
Pyruvate; Succinate; L-Tyrosine; Fumarate; Phenol; Acetoacetate; Succinate semialdehyde; 3,4-Dihydroxy-L-phenylalanine; Tyramine; Hydroquinone; Homogentisate; L-Noradrenaline; 2,5-Dihydroxybenzoate; 4-Hydroxyphenylacetate; L-Adrenaline; 4-Coumarate; Dopaquinone; 4-Maleylacetoacetate; 3,5-Diiodo-L-tyrosine; 4-Fumarylacetoacetate; 3,4-Dihydroxyphenylacetate; 3-(4-Hydroxyphenyl)pyruvate; Maleic acid; L-Dopachrome; Thyroxine; Rosmarinate; Maleylpyruvate; N-Methyltyramine; Triiodothyronine; 3-Fumarylpyruvate; 3-Iodo-L-tyrosine; 2-Oxohept-3-enedioate; 4-Chlorophenylacetate; Dopamine; 4-Hydroxyphenylacetaldehyde; (R)-3-(4-Hydroxyphenyl)lactate; 3,4-Dihydroxyphenylacetaldehyde; 3-(3,4-Dihydroxyphenyl)pyruvate; 5-Carboxy-2-oxohept-3-enedioate; 5,6-Dihydroxyindole-2-carboxylate; 5-Carboxymethyl-2-hydroxymuconate; 3-Amino-3-(4-hydroxyphenyl)propanoate; 2-Hydroxy-5-carboxymethylmuconate semialdehyde; 4-(L-Alanin-3-yl)-2-hydroxy-cis,cis-muconate 6-semialdehyde; 5-(L-Alanin-3-yl)-2-hydroxy-cis,cis-muconate 6-semialdehyde; 4-Hydroxyphenylacetyl-CoA; 2-Hydroxy-3-(4-hydroxyphenyl)propenoate; 3,4-Dihydroxyphenylethyleneglycol; 3,4-Dihydroxymandelaldehyde; 5,6-Dihydroxyindole; Indole-5,6-quinone; 3,4-Dihydroxymandelate; 3-Methoxy-4-hydroxyphenylacetaldehyde; Homovanillate; 3-Methoxy-4-hydroxyphenylglycolaldehyde; 3-Methoxy-4-hydroxymandelate; Gentisate aldehyde; 3-Methoxytyramine; L-Metanephrine; L-Normetanephrine; 3-Hydroxyphenylacetate; 3-Methoxy-4-hydroxyphenylethyleneglycol; 4-Hydroxyphenylacetylglutamic acid; p-Hydroxyphenylacetylglycine; 2-Hydroxyhepta-2,4-dienedioate; 2-Carboxy-2,3-dihydro-5,6-dihydroxyindole; 4-Hydroxyphenylethanol; Salidroside; Stizolobate; Stizolobinate; Hordenine; 2,4-Dihydroxyhept-2-enedioate; 3,4-Dihydroxyphenylpropanoate; Cysteinyldopa; Phaeomelanin; Eumelanin; 5,6-Indolequinone-2-carboxylic acid; (R)-3-(3,4-Dihydroxyphenyl)lactate

The pathway described above: Tyrosine metabolism - Limnospira platensis
KEGG pathway arp00350
Class: Metabolism > Amino acid metabolism

Related pathways:
- Citrate cycle (TCA cycle); Phenylalanine metabolism; Phenylalanine, tyrosine and tryptophan biosynthesis; Pyruvate metabolism; Butanoate metabolism
